L-histidine biosynthesis in Streptomyces scopuliridis RB72

Class: Amino-acid biosynthesis. Proteins placed by automatic annotation (unreviewed entries).

Sub-pathway: L-histidine from 5-phospho-alpha-D-ribose 1-diphosphate
Step 1 of 9: ATP phosphoribosyltransferase (EC 2.4.2.17). Genes: hisG (Y717_33130, A0A2T7T909)
  1-(5-phospho-beta-D-ribosyl)-ATP + diphosphate = 5-phospho-alpha-D-ribose 1-diphosphate + ATP [RHEA:18473]
Step 2 of 9: phosphoribosyl-ATP diphosphatase (EC 3.6.1.31). Genes: hisE (Y717_33125, A0A2T7T8U9)
  1-(5-phospho-beta-D-ribosyl)-ATP + H2O = 1-(5-phospho-beta-D-ribosyl)-5'-AMP + diphosphate + H(+) [RHEA:22828]
Step 3 of 9: phosphoribosyl-AMP cyclohydrolase (EC 3.5.4.19); phosphoribosyl-ATP diphosphatase (EC 3.6.1.31). Genes: hisI (Y717_24560, A0A2T7T6S9)
  1-(5-phospho-beta-D-ribosyl)-5'-AMP + H2O = 1-(5-phospho-beta-D-ribosyl)-5-[(5-phospho-beta-D-ribosylamino)methylideneamino]imidazole-4-carboxamide [RHEA:20049]
  1-(5-phospho-beta-D-ribosyl)-ATP + H2O = 1-(5-phospho-beta-D-ribosyl)-5'-AMP + diphosphate + H(+) [RHEA:22828]
Step 4 of 9: 1-(5-phosphoribosyl)-5-[(5-phosphoribosylamino)methylideneamino]imidazole-4-carboxamide isomerase (EC 5.3.1.16); phosphoribosylanthranilate isomerase (EC 5.3.1.24). Genes: priA (Y717_24595, A0A2T7T6J0)
  1-(5-phospho-beta-D-ribosyl)-5-[(5-phospho-beta-D-ribosylamino)methylideneamino]imidazole-4-carboxamide = 5-[(5-phospho-1-deoxy-D-ribulos-1-ylimino)methylamino]-1-(5-phospho-beta-D-ribosyl)imidazole-4-carboxamide [RHEA:15469]
  N-(5-phospho-beta-D-ribosyl)anthranilate = 1-(2-carboxyphenylamino)-1-deoxy-D-ribulose 5-phosphate [RHEA:21540]
Step 5 of 9: imidazole glycerol-phosphate synthase (EC 4.3.2.10). Genes: hisF (Y717_24585, A0A2T7T6P8)
  5-[(5-phospho-1-deoxy-D-ribulos-1-ylimino)methylamino]-1-(5-phospho-beta-D-ribosyl)imidazole-4-carboxamide + L-glutamine = D-erythro-1-(imidazol-4-yl)glycerol 3-phosphate + 5-amino-1-(5-phospho-beta-D-ribosyl)imidazole-4-carboxamide + L-glutamate + H(+) [RHEA:24793]
Step 5 of 9: imidazole glycerol-phosphate synthase (EC 4.3.2.10); glutaminase (EC 3.5.1.2). Genes: hisH (Y717_24600, A0A2T7T6L3)
  5-[(5-phospho-1-deoxy-D-ribulos-1-ylimino)methylamino]-1-(5-phospho-beta-D-ribosyl)imidazole-4-carboxamide + L-glutamine = D-erythro-1-(imidazol-4-yl)glycerol 3-phosphate + 5-amino-1-(5-phospho-beta-D-ribosyl)imidazole-4-carboxamide + L-glutamate + H(+) [RHEA:24793]
  L-glutamine + H2O = L-glutamate + NH4(+) [RHEA:15889]
Step 6 of 9: imidazoleglycerol-phosphate dehydratase (EC 4.2.1.19). Genes: hisB (Y717_24610, A0A2T7T6U1)
  D-erythro-1-(imidazol-4-yl)glycerol 3-phosphate = 3-(imidazol-4-yl)-2-oxopropyl phosphate + H2O [RHEA:11040]
Step 7 of 9: histidinol-phosphate transaminase (EC 2.6.1.9). Genes: hisC (Y717_24615, A0A2T7T6K1)
  L-histidinol phosphate + 2-oxoglutarate = 3-(imidazol-4-yl)-2-oxopropyl phosphate + L-glutamate [RHEA:23744]
Step 8 of 9: histidinol-phosphatase (EC 3.1.3.15). Genes: Y717_29015 (A0A2T7SUH1)
  L-histidinol phosphate + H2O = L-histidinol + phosphate [RHEA:14465]
Step 9 of 9: histidinol dehydrogenase (EC 1.1.1.23). Genes: hisD (Y717_24620, A0A2T7T6L2)
  L-histidinol + 2 NAD(+) + H2O = L-histidine + 2 NADH + 3 H(+) [RHEA:20641]
